Trehalose biosynthesis in Paracoccus liaowanqingii

Class: Glycan biosynthesis. Proteins placed by automatic annotation (unreviewed entries).

Member: trehalose-phosphatase (EC 3.1.3.12). Genes: otsB (E4L95_14650, A0A4Z1CFR3)
  alpha,alpha-trehalose 6-phosphate + H2O = alpha,alpha-trehalose + phosphate [RHEA:23420]
Other members. Genes: treZ (E4L95_11190, A0A4Z1C921)
